Butanoate metabolism in Mesorhizobium loti MAFF303099
Subsystem of AGORA2 Mesorhizobium loti MAFF303099, a genome-scale metabolic model of Mesorhizobium loti MAFF303099, version 2.01. It holds 13 reactions and 18 genes.
Reactions are grouped by the subsystem they have in other AGORA2 strains.

reaction | equation | compartment | EC | gene rule | PMID
2HYDOGCOAD: 2-hydroxyglutaryl-CoA dehydratase | 2-hydroxyglutaryl-CoA → Glutaconoyl-CoA + H2O | cytoplasm | - | g.571.peg.187 | -
ACACCTr: Acetyl-CoA:acetoacetyl-CoA transferase, reversible | Acetoacetyl-CoA + Acetate ⇌ Acetoacetate + Acetyl-CoA | cytoplasm | 2.8.3.8 | g.571.peg.1108 and g.571.peg.1108 | -
BDH: (R)-3-Hydroxybutanoate:NAD+ oxidoreductase | (R)-3-hydroxybutyrate + NAD+ ⇌ Acetoacetate + H+ + NADH | cytoplasm | 1.1.1.30 | g.571.peg.367 or g.571.peg.2150 | -
ACTNDH: acetoin dehydrogenase complex | (R)-Acetoin + CoA + NAD+ ⇌ Acetaldehyde + Acetyl-CoA + H+ + NADH | cytoplasm | 2.3.1.190 | unknown gene and g.571.peg.2427 and g.571.peg.2769 and g.571.peg.2623 | -
BUTCTr: Acetyl-CoA:butyrate-CoA transferase, reversible | Acetate + Butanoyl-CoA ⇌ Acetyl-CoA + Butyrate | cytoplasm | 2.8.3.8 | g.571.peg.1108 and g.571.peg.1108 | -
GLUTCOADH2: glutaryl-CoA dehydrogenase | FAD + glutaryl-CoA(5-) + H+ → crotonoyl-CoA(4-) + CO2 + FADH2 | cytoplasm | 1.3.8.6 | g.571.peg.1816 | -
ACOAD1: acyl-CoA dehydrogenase (butanoyl-CoA) | crotonoyl-CoA(4-) + H+ + NADH ⇌ Butanoyl-CoA + NAD+ | cytoplasm | 1.3.8.1 | g.571.peg.3443 or g.571.peg.5070 | -
ACOAD1fi: acyl-CoA dehydrogenase (butanoyl-CoA) | Butanoyl-CoA + FAD → crotonoyl-CoA(4-) + FADH2 | cytoplasm | - | g.571.peg.5070 | -
HMGL: Hydroxymethylglutaryl-CoA lyase | Hydroxymethylglutaryl-CoA → Acetoacetate + Acetyl-CoA | cytoplasm | 4.1.3.4 | g.571.peg.6855 or g.571.peg.4645 | -
PHPB2i: acetoacetyl-CoA reductase reversible | Acetoacetyl-CoA + H+ + NADPH → (S)-3-hydroxybutanoyl-CoA(4-) + NADP+ | cytoplasm | - | g.571.peg.1290 or g.571.peg.4632 or g.571.peg.7016 or g.571.peg.1290 or g.571.peg.7016 or g.571.peg.4632 | -
3HBCOAE: (S)-3-Hydroxybutanoyl-coa[c] 3-epimerase | (S)-3-hydroxybutanoyl-CoA(4-) ⇌ (R)-3-hydroxybutanoyl-CoA(4-) | cytoplasm | 5.1.2.3 | g.571.peg.3305 or g.571.peg.2671 or g.571.peg.3305 or g.571.peg.2671 | -
SSALxr: succinate-semialdehyde dehydrogenase (NAD), reversible | H2O + NAD+ + Succinic semialdehyde ⇌ 2 H+ + NADH + Succinate | cytoplasm | 1.2.1.16, 1.2.1.24 | g.571.peg.2134 | -
SSALyr: succinate-semialdehyde dehydrogenase (NADP), reversible | H2O + NADP+ + Succinic semialdehyde ⇌ 2 H+ + NADPH + Succinate | cytoplasm | 1.2.1.16 | g.571.peg.2134 | -

Genes: g.571.peg.187, g.571.peg.3305, g.571.peg.2671, g.571.peg.1108, g.571.peg.3443, g.571.peg.5070, g.571.peg.2427, g.571.peg.2769, g.571.peg.2623, g.571.peg.367, g.571.peg.2150, g.571.peg.1816, g.571.peg.6855, g.571.peg.4645, g.571.peg.1290, g.571.peg.4632, g.571.peg.7016, g.571.peg.2134